Pathway: Base excision repair - Methylophaga frappieri
KEGG pathway mec03410
Organism: Methylophaga frappieri (Prokaryotes > Bacteria > other Gammaproteobacteria > Methylophaga)
Genes are placed on KEGG's reference pathway by orthology. The organism may not use every step.
Only part of this genome's gene assignments is listed here.
Class: Genetic Information Processing > Replication and repair

Base excision repair (BER) is the predominant DNA damage repair pathway for the processing of small base lesions, derived from oxidation and alkylation damages. BER is normally defined as DNA repair initiated by lesion-specific DNA glycosylases and completed by either of the two sub-pathways: short-patch BER where only one nucleotide is replaced and long-patch BER where 2-13 nucleotides are replaced. Each sub-pathway of BER relies on the formation of protein complexes that assemble at the site of the DNA lesion and facilitate repair in a coordinated fashion. This process of complex formation appears to provide an increase in specificity and efficiency to the BER pathway, thereby facilitating the maintenance of genome integrity by preventing the accumulation of highly toxic repair intermediates.

Genes:
Q7C_2174: Exodeoxyribonuclease III [K01142; EC 3.1.11.2]
Q7C_2365: DNA-3-methyladenine glycosylase [K01246; EC 3.2.2.20]
Q7C_41: DNA ligase [K01972; EC 6.5.1.2]
Q7C_2234: DNA polymerase I [K02335; EC 2.7.7.7]
Q7C_792: A\/G-specific adenine glycosylase [K03575; EC 3.2.2.31]
Q7C_800: Uracil-DNA glycosylase, family 1 [K03648; EC 3.2.2.27]
Q7C_2641: single-stranded-DNA-specific exonuclease [K07462; EC 3.1.-.-]
Q7C_1192: Formamidopyrimidine-DNA glycosylase [K10563; EC 3.2.2.23, 4.2.99.18]
Q7C_1109: Endonuclease III [K10773; EC 3.2.2.-, 4.2.99.18]
